One subsystem of KBase model GCF_000317475.1, a genome-scale metabolic model of Phormidium nigroviride PCC 7112: 5 reactions and 7 genes.
The model file names no subsystems; reactions are grouped by the subsystem or pathway that their identifiers have in BiGG, VMH, KEGG or MetaCyc, so a group may be only a fragment of its pathway.

1. ATP:D-tagatose-6-phosphate 1-phosphotransferase, EC 2.7.1.11, 2.7.1.144, 2.7.1.56
   ATP + D-Tagatose 6-phosphate <-> ADP + H+ + D-Tagatose 1,6-biphosphate  (cytosol)
   Genes: OSC7112_RS26520

2. UDPglucose 4-epimerase, EC 5.1.3.2
   UDP-glucose <-> UDP-galactose  (cytosol)
   Genes: OSC7112_RS17890

3. UDP-D-galactopyranose furanomutase, EC 5.4.99.9
   UDP-galactose <-> UDP-D-galacto-1,4-furanose  (cytosol)
   Genes: OSC7112_RS25665 and OSC7112_RS25670

4. UTP:alpha-D-galactose-1-phosphate uridylyltransferase, EC 2.7.7.10
   UTP + D-Galactose 1-phosphate <-> PPi + UDP-galactose  (cytosol)
   Genes: OSC7112_RS08200 and OSC7112_RS26370

5. ATP:D-galactose 1-phosphotransferase, EC 2.7.1.6
   ATP + Galactose <-> ADP + H+ + D-Galactose 1-phosphate  (cytosol)
   Genes: OSC7112_RS01380

Genes: OSC7112_RS26520, OSC7112_RS17890, OSC7112_RS25665, OSC7112_RS25670, OSC7112_RS08200, OSC7112_RS26370, OSC7112_RS01380

Subsystem: Galactose metabolism